A KEGG organism pathway
Organism: Sphingobacterium zhuxiongii (Prokaryotes > Bacteria > Bacteroidota > Sphingobacterium)
Projected from a reference pathway through KEGG orthologs, so not all of it need apply to this organism.

Genes
* GFH32_08530: undecaprenyl/decaprenyl-phosphate alpha-N-acetylglucosaminyl 1-phosphate transferase [K02851; EC 2.7.8.33, 2.7.8.35]
* GFH32_11695: glycosyltransferase [K20999]
* GFH32_04070: serine acetyltransferase [K00640; EC 2.3.1.30]
* GFH32_17220: serine O-acetyltransferase [K00640; EC 2.3.1.30]

Name of this pathway: Exopolysaccharide biosynthesis - Sphingobacterium zhuxiongii
KEGG pathway sphe00543
Class: Metabolism > Glycan biosynthesis and metabolism

Extracellular polysaccharides or exopolysaccharides (EPS) are diverse macromolecules synthesized by microorganisms and secreted into the surrounding environment. Major parts of biofilms for bacterial communities are formed by exopolysaccharides, such as colonic acid, alginate, Psl polysaccharide, poly-N-acetyl-glucosamine and vibrio polysaccharide. Other examples of EPSs include amylovoran and stewartan in plant-pathogenic bacteria, as well as industrially used xanthan.
